KBase model GCF_001889105.1: Folate biosynthesis
Organism: Sinorhizobium americanum
13 reactions and 26 genes.
The model file names no subsystems; reactions are grouped by the subsystem or pathway that their identifiers have in BiGG, VMH, KEGG or MetaCyc, so a group may be only a fragment of its pathway.

1. chorismate:L-glutamine aminotransferase, EC 2.6.1.85
   L-Glutamine + Chorismate <=> L-Glutamate + ADC  (cytosol)
   Genes: SAMCFNEI73_RS12895 or SAMCFNEI73_RS12895 or SAMCFNEI73_RS15430

2. 7,8-dihydropteroate:L-glutamate ligase (ADP-forming), EC 6.3.2.12, 6.3.2.17
   ATP + L-Glutamate + Dihydropteroate => ADP + Phosphate + H+ + Dihydrofolate  (cytosol)
   Genes: SAMCFNEI73_RS00165

3. Tetrahydrofolate:L-glutamate gamma-ligase (ADP-forming), EC 6.3.2.17
   ATP + L-Glutamate + Tetrahydrofolate => ADP + Phosphate + H+ + THF-L-glutamate  (cytosol)
   Genes: SAMCFNEI73_RS00165

4. 4-amino-4-deoxychorismate pyruvate-lyase, EC 4.1.3.38
   ADC => Pyruvate + H+ + ABEE  (cytosol)
   Genes: SAMCFNEI73_RS15435

5. 2-amino-4-hydroxy-6-hydroxymethyl-7,8-dihydropteridine-diphosphate:4-aminobenzoate 2-amino-4-hydroxydihydropteridine-6-methenyltransferase, EC 2.5.1.15
   ABEE + 2-Amino-4-hydroxy-6-hydroxymethyl-7-8-dihydropteridinediphosphate => PPi + H+ + Dihydropteroate  (cytosol)
   Genes: SAMCFNEI73_RS09790

6. 2-amino-4-hydroxy-6-hydroxymethyl-7,8-dihydropteridine:4-aminobenzoate 2-amino-4-hydroxydihydropteridine-6-methenyltransferase, EC 2.5.1.15
   ABEE + 6-hydroxymethyl dihydropterin <=> H2O + Dihydropteroate  (cytosol)
   Genes: SAMCFNEI73_RS09790

7. GTP 8,9-hydrolase, EC 3.5.4.16
   H2O + GTP => Formamidopyrimidine nucleoside triphosphate  (cytosol)
   Genes: SAMCFNEI73_RS07405

8. formamidopyrimidine nucleoside triphosphate amidohydrolase, EC 3.5.4.16
   H2O + Formamidopyrimidine nucleoside triphosphate <=> Formate + H+ + 2,5-Diaminopyrimidine nucleoside triphosphate  (cytosol)
   Genes: SAMCFNEI73_RS07405

9. 2,5-Diaminopyrimidine nucleoside triphosphate mutase, EC 3.5.4.16
   2,5-Diaminopyrimidine nucleoside triphosphate <=> 2,5-Diamino-6-(5'-triphosphoryl-3',4'-trihydroxy-2'-oxopentyl)- amino-4-oxopyrimidine  (cytosol)
   Genes: SAMCFNEI73_RS07405

10. 2-Amino-4-hydroxy-6-(erythro-1,2,3-trihydroxypropyl) dihydropteridine triphosphate hydrolase, EC 3.5.4.16
   2,5-Diamino-6-(5'-triphosphoryl-3',4'-trihydroxy-2'-oxopentyl)- amino-4-oxopyrimidine => H2O + 7,8-Dihydroneopterin 3'-triphosphate  (cytosol)
   Genes: SAMCFNEI73_RS07405

11. 2-Amino-4-hydroxy-6-(erythro-1,2,3-trihydroxypropyl) dihydropteridine triphosphate phosphohydrolase (alkaline optimum), EC 3.1.3.1
   3 H2O + 7,8-Dihydroneopterin 3'-triphosphate => 3 Phosphate + 3 H+ + Dihydroneopterin  (cytosol)
   Genes: SAMCFNEI73_RS06555 and SAMCFNEI73_RS03750 and SAMCFNEI73_RS29690 and SAMCFNEI73_RS21085 and SAMCFNEI73_RS29865 and SAMCFNEI73_RS29830 and SAMCFNEI73_RS11125 and SAMCFNEI73_RS08985 and SAMCFNEI73_RS29700 and SAMCFNEI73_RS17005 and SAMCFNEI73_RS30155 and SAMCFNEI73_RS09035 and SAMCFNEI73_RS29845 and SAMCFNEI73_RS19475 and SAMCFNEI73_RS17965 and SAMCFNEI73_RS29835 and SAMCFNEI73_RS29730 and SAMCFNEI73_RS14665

12. 2-amino-4-hydroxy-6-(D-erythro-1,2,3-trihydroxypropyl)-7,8-dihydropteridine glycolaldehyde-lyase, EC 4.1.2.25
   Dihydroneopterin <=> Glycolaldehyde + 6-hydroxymethyl dihydropterin  (cytosol)
   Genes: SAMCFNEI73_RS09785

13. ATP:2-amino-4-hydroxy-6-hydroxymethyl-7,8-dihydropteridine 6'-pyrophosphotransferase, EC 2.7.6.3
   ATP + 6-hydroxymethyl dihydropterin <=> AMP + H+ + 2-Amino-4-hydroxy-6-hydroxymethyl-7-8-dihydropteridinediphosphate  (cytosol)
   Genes: SAMCFNEI73_RS09780